chorismate biosynthesis from 3-dehydroquinate

Organism: Catharanthus roseus
Source: CroseusCyc enzyme list, placed on PMN pathways by enzyme name (computationally predicted pathway/genome database)

Identifier: PWY-6163
Pathway class: Chorismate Biosynthesis
Part of: chorismate biosynthesis I
Linked pathways: 3-dehydroquinate -> 3-dehydroquinate biosynthesis I
Evidence in the reference record: experimental

Summary (from the reference record of this pathway):
Background In this pathway chorismate is synthesized from 3-dehydroquinate. The pathway is found in prokaryotes (both bacteria and archaea) and several eukaryotes, including ascomycete fungi, apicomplexans, plants and algae [PMID 16963634]. However, it's starting point, 3-dehydroquinate, can be synthesized in different routes. In most microorganisms it is synthesized from D-erythrose 4-phosphate (see 3-dehydroquinate biosynthesis I), but the methanogens of the Euryarchaeota phylum utilize an alternative route [PMID 15182204] (see 3-dehydroquinate biosynthesis II (archaea)). Chorismate is an intermediate in the synthesis of the three aromatic amino acids: L-phenylalanine, L-tyrosine and L-tryptophan. These amino acids serve as substrates in other pathways for secondary metabolites such as alkaloids, flavonoids, lignin, coumarin, indole derivatives and other phenolic compounds [PMID 22296303]. Shikimate is an important intermediate in the chorismate biosynthetic pathway. It was first isolated from Japanese star anise. Shikimate is used for the production of some antiviral drugs used to halt the spread of the flu virus, but as a biosynthetic intermediate, it is usually not found in high concentrations in organisms. Shikimate can be easily harvested from the needles of several species of pine trees, and biosynthetic pathways in Escherichia coli have been enhanced to obtain sufficient amounts of the metabolite for commercial use. About this Pathway 3-deoxy-d-arabino-heptulosonate 7-phosphate synthase (DAHP synthase) catalyzes the condensation of phosphoenolpyruvate and D-erythrose 4-phosphate to form 3-deoxy-D-arabino-heptulosonate 7-phosphate (DAHP). It is a crucial enzyme that controls flux through the chorismate pathway in plants [PMID 22296303]. Three different isoforms of the enzyme encoded by aroF, aroG and aroH are expressed in Escherichia coli and these enzymes are subject to feedback inhibition by the aromatic amino acids produced [PMID 4884590]. 3-dehydroquinate synthase catalyzes the transformation of DAHP to 3-dehydroquinate (DHQ). While this reaction requires NAD as a cofactor, there is no net use of NAD as the reaction regenerates it. 3-dehydroquinate dehydratase hydrolyzes DHQ to 3-dehydroshikimate which is subsequently reduced to shikimate by shikimate dehydrogenase. Shikimate kinase catalyzes the fifth reaction in chorismate biosynthesis. The kinase forms a complex with the bifunctional DAHP synthase-chorismate mutase enzyme. The complex may serve as a regulatory unit [PMID 170268]. 5-enolpyruvoylshikimate-3-phosphate synthase catalyzes the penultimate step in chorismate biosynthesis. The synthase is activated by ammonium ions and exhibits allosteric behavior. Glyphosate (N-phosphonomethyl glycine) acts as a competitive inhibitor with respect to PEP and as a partial uncompetitive inhibitor with respect to shikimate 3-P [PMID 3111378, 7744055, 7589547]. Chorismate synthase acts in the shikimate pathway. It catalyses the conversion of 5-enolpyruvylshikimate 3-phosphate into chorismate, the key branch-point intermediate in aromatic biosynthesis.

Steps:
1. 3-dehydroquinate => H2O + 3-dehydroshikimate (EC 4.2.1.10; 3-DEHYDROQUINATE-DEHYDRATASE-RXN)
   enzyme: 3-dehydroquinate dehydratase, encoded by CRO_133234, CRO_130468, CRO_112432
2. H+ + 3-dehydroshikimate + NADPH => shikimate + NADP+ (EC 1.1.1.25; SHIKIMATE-5-DEHYDROGENASE-RXN)
   enzyme: shikimate dehydrogenase, encoded by CRO_119067, CRO_133234, CRO_130468, CRO_112432
3. shikimate + ATP => H+ + shikimate 3-phosphate + ADP (EC 2.7.1.71; SHIKIMATE-KINASE-RXN)
   enzyme: shikimate kinase, encoded by CRO_113679, CRO_111395
4. shikimate 3-phosphate + phosphoenolpyruvate => 5-enolpyruvoyl-shikimate 3-phosphate + phosphate (EC 2.5.1.19; 2.5.1.19-RXN)
   enzyme: 3-phosphoshikimate 1-carboxyvinyltransferase, encoded by CRO_110037
5. 5-enolpyruvoyl-shikimate 3-phosphate => phosphate + chorismate (EC 4.2.3.5; CHORISMATE-SYNTHASE-RXN)
   enzyme: chorismate synthase, encoded by CRO_126931

Genes (8): CRO_133234, CRO_130468, CRO_112432, CRO_119067, CRO_113679, CRO_111395, CRO_110037, CRO_126931
